Organism: Nitrosomonas supralitoralis. Proteins placed by automatic annotation (unreviewed entries).

Sub-pathway: pyridoxine 5'-phosphate from D-erythrose 4-phosphate
Step 3 of 5: phosphoserine transaminase (EC 2.6.1.52). Genes: serC (C7H79_04760, A0A2P7NWY8)
  O-phospho-L-serine + 2-oxoglutarate = 3-phosphooxypyruvate + L-glutamate [RHEA:14329]
  4-(phosphooxy)-L-threonine + 2-oxoglutarate = (R)-3-hydroxy-2-oxo-4-phosphooxybutanoate + L-glutamate [RHEA:16573]
Step 4 of 5: 4-hydroxythreonine-4-phosphate dehydrogenase (EC 1.1.1.262). Genes: pdxA (C7H79_05365, A0A2P7NWY4)
  4-(phosphooxy)-L-threonine + NAD(+) = 3-amino-2-oxopropyl phosphate + CO2 + NADH [RHEA:32275]
Step 5 of 5: pyridoxine 5'-phosphate synthase (EC 2.6.99.2). Genes: pdxJ (C7H79_08820, A0A2P7NV48)
  3-amino-2-oxopropyl phosphate + 1-deoxy-D-xylulose 5-phosphate = pyridoxine 5'-phosphate + phosphate + 2 H2O + H(+) [RHEA:15265]

Pathway: pyridoxine 5'-phosphate biosynthesis (cofactor biosynthesis) in Nitrosomonas supralitoralis.
